A KEGG organism pathway
Organism: Thermococcus eurythermalis (Prokaryotes > Archaea > Methanobacteriota > Thermococcus)
Derived from the reference map by orthology, which does not show that the pathway is active here.

[Reaction sequence 1]
1. 3-Phospho-D-glycerate => 3-Phosphonooxypyruvate. 3-Phospho-D-glycerate + NAD+ <=> 3-Phosphonooxypyruvate + NADH + H+ (R01513, EC 1.1.1.95). Catalysed by D-3-phosphoglycerate dehydrogenase / 2-oxoglutarate reductase: TEU_01745.
2. 3-Phosphonooxypyruvate => O-Phospho-L-serine. O-Phospho-L-serine + 2-Oxoglutarate <=> 3-Phosphonooxypyruvate + L-Glutamate (R04173, EC 2.6.1.52). Catalysed by phosphoserine transaminase: TEU_04640.
3. O-Phospho-L-serine => L-Serine. O-Phospho-L-serine + H2O <=> L-Serine + Orthophosphate (R00582, EC 3.1.3.3). Catalysed by phosphoserine phosphatase: TEU_11580.

[Further reactions]
- Glycine => L-Serine. 5,10-Methylenetetrahydrofolate + Glycine + H2O <=> Tetrahydrofolate + L-Serine (R00945, EC 2.1.2.1). Catalysed by glycine hydroxymethyltransferase: TEU_09110.
- 2-Phospho-D-glycerate <=> Phosphoenolpyruvate. 2-Phospho-D-glycerate <=> Phosphoenolpyruvate + H2O (R00658, EC 4.2.1.11). Catalysed by enolase 1/2/3: eno (TEU_02085), TEU_05310.
- Coenzyme M 7-mercaptoheptanoylthreonine-phosphate heterodisulfide => Coenzyme B + Coenzyme M. Coenzyme B + Coenzyme M + 2 Reduced ferredoxin + 2 CO2 + 2 H+ <=> Coenzyme M 7-mercaptoheptanoylthreonine-phosphate heterodisulfide + 2 Oxidized ferredoxin + 2 Formate (R11944, EC 1.8.98.6). Catalysed by formate dehydrogenase (coenzyme F420) alpha subunit: TEU_00760.
- L-Tyrosine => Tyramine. L-Tyrosine <=> Tyramine + CO2 (R00736, EC 4.1.1.25). Catalysed by tyrosine decarboxylase / aspartate 1-decarboxylase: TEU_02775.
- Glycerone phosphate <=> D-Fructose 1,6-bisphosphate. D-Fructose 1,6-bisphosphate <=> Glycerone phosphate + D-Glyceraldehyde 3-phosphate (R01068, EC 4.1.2.13). Catalysed by fructose 1,6-bisphosphate aldolase/phosphatase: TEU_01575; fructose-bisphosphate aldolase, class I: TEU_10035.
- D-Fructose 1,6-bisphosphate => D-Fructose 6-phosphate. D-Fructose 1,6-bisphosphate + H2O <=> D-Fructose 6-phosphate + Orthophosphate (R00762, EC 3.1.3.11). Catalysed by fructose 1,6-bisphosphate aldolase/phosphatase: TEU_01575.
- D-Ribulose 5-phosphate + Formaldehyde <=> D-arabino-Hex-3-ulose 6-phosphate (R05338, EC 4.1.2.43). Catalysed by 3-hexulose-6-phosphate synthase / 6-phospho-3-hexuloisomerase: TEU_06790.
- D-arabino-Hex-3-ulose 6-phosphate <=> D-Fructose 6-phosphate (R05339, EC 5.3.1.27). Catalysed by 3-hexulose-6-phosphate synthase / 6-phospho-3-hexuloisomerase: TEU_06790.
- L-Serine => 5,10-Methylenetetrahydromethanopterin. L-Serine + 5,6,7,8-Tetrahydromethanopterin <=> 5,10-Methylenetetrahydromethanopterin + Glycine + H2O (R09099, EC 2.1.2.1). Catalysed by glycine hydroxymethyltransferase: TEU_09110.
- 2-Phospho-D-glycerate <=> 3-Phospho-D-glycerate (R01518, EC 5.4.2.12). Catalysed by 2,3-bisphosphoglycerate-independent phosphoglycerate mutase: TEU_07035.
- Formate => CO2. Formate + NAD+ <=> H+ + CO2 + NADH (R00519, EC 1.17.1.9). Catalysed by formate dehydrogenase iron-sulfur subunit: TEU_09750, TEU_06130.
- Formate => CO2. Formate + Coenzyme F420 <=> CO2 + Reduced coenzyme F420 (R10797, EC 1.17.98.3). Catalysed by formate dehydrogenase (coenzyme F420) alpha subunit: TEU_00760.
- Acetyl-CoA => Pyruvate. 2 Reduced ferredoxin + Acetyl-CoA + CO2 + 2 H+ <=> 2 Oxidized ferredoxin + Pyruvate + CoA (R01196, EC 1.2.7.1). Catalysed by pyruvate ferredoxin oxidoreductase alpha subunit: porA (TEU_01660); pyruvate ferredoxin oxidoreductase beta subunit: TEU_01655; pyruvate ferredoxin oxidoreductase delta subunit: porD (TEU_01665); 2-oxoisovalerate/pyruvate ferredoxin oxidoreductase gamma subunit: TEU_01685.
- Pyruvate => Phosphoenolpyruvate. ATP + Pyruvate + H2O <=> AMP + Phosphoenolpyruvate + Orthophosphate (R00199, EC 2.7.9.2). Catalysed by pyruvate, water dikinase: TEU_00670, TEU_06000.
- Coenzyme F420 => Reduced coenzyme F420. Coenzyme F420 + Hydrogen <=> Reduced coenzyme F420 (R03025, EC 1.12.98.1). Catalysed by coenzyme F420 hydrogenase subunit alpha: TEU_01935; coenzyme F420 hydrogenase subunit beta: TEU_01945; coenzyme F420 hydrogenase subunit gamma: TEU_01940.
- D-Fructose 6-phosphate => D-Fructose 1,6-bisphosphate. ADP + D-Fructose 6-phosphate <=> AMP + D-Fructose 1,6-bisphosphate (R05805, EC 2.7.1.146). Catalysed by ADP-dependent phosphofructokinase/glucokinase: TEU_11110, TEU_06460.

[Compounds on the reference map, across all species]
CO2; Pyruvate; Acetyl-CoA; Acetate; Oxaloacetate; Glycine; Glyoxylate; Formate; L-Serine; Formaldehyde; Phosphoenolpyruvate; L-Tyrosine; D-Fructose 6-phosphate; Tetrahydrofolate; Glycerone phosphate; D-Glyceraldehyde 3-phosphate; Methanol; 5,10-Methylenetetrahydrofolate; (S)-Malate; Hydroxypyruvate; Glycerone; 3-Phospho-D-glycerate; D-Ribulose 5-phosphate; Methylamine; Acetyl phosphate; D-Xylulose 5-phosphate; CO; D-Glycerate; 2-Oxoadipate; D-Fructose 1,6-bisphosphate; Tyramine; Dimethylamine; Trimethylamine; Sulfoacetaldehyde; 2-Phospho-D-glycerate; Methanofuran; Coenzyme F420; Formylmethanofuran; O-Phospho-L-serine; S-Formylglutathione; N-Methyl-L-glutamate; Reduced coenzyme F420; Trimethylamine N-oxide; 5,6,7,8-Tetrahydromethanopterin; 5-Formyl-5,6,7,8-tetrahydromethanopterin; Methane; 3-Phosphonooxypyruvate; Coenzyme M; 2-(Methylthio)ethanesulfonate; 5,10-Methenyltetrahydromethanopterin; L-Malyl-CoA; 5,10-Methylenetetrahydromethanopterin; 5-Methyl-5,6,7,8-tetrahydromethanopterin; Coenzyme B; 5-Amino-6-(1-D-ribitylamino)uracil; Coenzyme M 7-mercaptoheptanoylthreonine-phosphate heterodisulfide; 3-Sulfopyruvate; D-arabino-Hex-3-ulose 6-phosphate; (2R)-O-Phospho-3-sulfolactate; (2R)-3-Sulfolactate; S-(Hydroxymethyl)glutathione; (R)-(Homo)2-citrate; 2-Oxopimelate; 2-Oxosuberate; 7-Oxoheptanoic acid; 7-Mercaptoheptanoic acid; 7-Mercaptoheptanoylthreonine; (-)-threo-Iso(homo)2-citrate; (R)-(Homo)3-citrate; (-)-threo-Iso(homo)3-citrate; 5-Methyl-H4SPT; Tetrahydrosarcinapterin; Coenzyme F420-3; Coenzyme F420-1; Coenzyme F420-0; 7,8-Didemethyl-8-hydroxy-5-deazariboflavin; (2S)-Lactyl-2-diphospho-5'-guanosine; (2S)-2-Phospholactate; cis-(Homo)2-aconitate; cis-(Homo)3-aconitate; gamma-Glutamyltyramine; (5-Formylfuran-3-yl)methyl phosphate; [5-(Aminomethyl)furan-3-yl]methyl phosphate; [5-(Aminomethyl)furan-3-yl]methyl diphosphate; (4-{4-[2-(gamma-L-Glutamylamino)ethyl]phenoxymethyl}furan-2-yl)methanamine; 5-Amino-5-(4-hydroxybenzyl)-6-(D-ribitylimino)-5,6-dihydrouracil; Dehydro coenzyme F420-0; Enolpyruvoyl-2-diphospho-5'-guanosine

Name of this pathway: Methane metabolism - Thermococcus eurythermalis
KEGG pathway teu00680
Class: Metabolism > Energy metabolism

Methane is metabolized principally by methanotrophs and methanogens in the global carbon cycle. Methanotrophs consume methane as the only source of carbon, while methanogens produce methane as a metabolic byproduct. Methylotrophs, which are microorganisms that can obtain energy for growth by oxidizing one-carbon compounds, such as methanol and methane, are situated between methanotrophs and methanogens. Methanogens can obtain energy for growth by converting a limited number of substrates to methane under anaerobic conditions. Three types of methanogenic pathways are known: CO2 to methane, methanol to methane, and acetate to methane. Methanogens use 2-mercaptoethanesulfonate (CoM; coenzyme M) as the terminal methyl carrier in methanogenesis and have four enzymes for CoM biosynthesis. Coenzyme B-Coenzyme M heterodisulfide reductase (Hdr), requiring for the final reaction steps of methanogenic pathway, is divided into two types: cytoplasmic HdrABC in most methanogens and membrane-bound HdrED in Methanosarcina species. In methanotrophs and methyltrophs methane is oxidized to form formaldehyde, which is at the diverging point for further oxidation to CO2 for energy source and assimilation for biosynthesis. There are three pathways that convert formaldehyde to C2 or C3 compounds: serine pathway, ribulose monophosphate pathway, and xylulose monophosphate pathway. The first two pathways are found in prokaryotes and the third is found in yeast. As a special case of methylotrophs, various amines can be used as carbon sources in trimethylamine metabolism.

[Modules complete in this genome]
- Serine biosynthesis, glycerate-3P => serine (M00020)

[Related pathways]
- Glycolysis / Gluconeogenesis; Pentose phosphate pathway; Glycine, serine and threonine metabolism; Lysine biosynthesis; Glyoxylate and dicarboxylate metabolism; Other carbon fixation pathways; Riboflavin metabolism; Folate biosynthesis; Nitrogen metabolism; Sulfur metabolism
